EMBL GEMs Paenibacillus swuensis DY6, a genome-scale metabolic model of Paenibacillus swuensis DY6: subsystems with one or two reactions
The model file names no subsystems; reactions are grouped by the subsystem or pathway that their identifiers have in BiGG, VMH, KEGG or MetaCyc, so a group may be only a fragment of its pathway.

1. 3-oxoadipyl-CoA thiolase, EC 2.3.1.174
   CoA + 3-Oxoadipyl-CoA -> Acetyl-CoA + Succinyl-CoA  (cytosol)
Subsystem: Benzoate degradation

1. 5 carboxymethyl 2 hydroxymuconate delta isomerase, EC 5.3.3.10
   5-Carboxymethyl-2-hydroxymuconate -> 5-Carboxy-2-oxohept-3-enedioate  (cytosol)
2. 2-hydroxyhepta-2,4-diene-1,7-dioate isomerase
   2-Hydroxyhepta-2-4-dienedioate <-> 2-Oxohept-3-ene-1,7-dioate  (cytosol)
   Genes: WP_082882801.1
Subsystem: Tyrosine metabolism

1. Acyl-CoA dehydrogenase (butanoyl-CoA), EC 1.3.99.2
   Crotonoyl-CoA + H+ + NADH -> Butanoyl-CoA + NAD+  (cytosol)
   Genes: WP_082882596.1
2. Fatty acid  CoA ligase  tetradecanoate
   ATP + CoA + Tetradecanoate (n-C14:0) -> AMP + Diphosphate + Tetradecanoyl-CoA (n-C14:0CoA)  (cytosol)
   Genes: WP_068611173.1 or WP_082882307.1
Subsystem: Fatty Acid Degradation

1. [acyl-carrier-protein] phosphodiesterase, EC 3.1.4.14
   Acyl carrier protein + H2O -> Apoprotein + H+ + Pantetheine 4'-phosphate  (cytosol)
   Genes: WP_068610216.1
Subsystem: Vitamins & Cofactor Biosynthesis

1. Acetyl-CoA synthase (propionate), EC 6.2.1.17
   ATP + CoA + Propionate (n-C3:0) -> AMP + Propanoyl-CoA + Diphosphate  (cytosol)
   Genes: WP_068608124.1
Subsystem: Propanoate metabolism

1. Adenylate kinase (d form)
   DAMP + DATP <-> 2 DADP  (cytosol)
   Genes: WP_068606627.1
2. Sulfate adenylyltransferase, EC 2.7.7.4
   ATP + H+ + Sulfate -> Adenosine 5'-phosphosulfate + Diphosphate  (cytosol)
   Genes: WP_068606652.1
Subsystem: Nucleotides

1. 4 amino 5 hydroxymethyl 2 methylpyrimidine synthetase
   5-amino-1-(5-phospho-D-ribosyl)imidazole + H2O -> 4-Amino-5-hydroxymethyl-2-methylpyrimidine + Glycolaldehyde + 0.5 O2 + Phosphate  (cytosol)
   Genes: WP_068605871.1
Subsystem: Coenzymes and prosthetic groups

1. Phosphoribosylaminoimidazole carboxylase  ATP dependent
   5-amino-1-(5-phospho-D-ribosyl)imidazole + ATP + CO2 + H2O -> 5-amino-1-(5-phospho-D-ribosyl)imidazole-4-carboxylate + ADP + 2 H+ + Phosphate  (cytosol)
   Genes: WP_068603966.1 and WP_082882266.1
Subsystem: Purine metabolism (De novo)

1. Alcohol dehydrogenase Propanal, EC 1.1.1.202
   H+ + NADH + Propanal <-> NAD+ + 1-Propanol  (cytosol)
2. Methylmalonate-semialdehyde dehydrogenase (propanol), EC 1.2.1.87
   CoA + NAD+ + Propanal <-> H+ + NADH + Propanoyl-CoA  (cytosol)
   Genes: WP_068610395.1
Subsystem: 1 2 Propanediol Catabolism

1. Aldehyde dehydrogenase (indole-3-acetaldehyde, NAD), EC 1.2.1.3
   H2O + NAD+ + Indole 3 acetaldehyde -> 2 H+ + NADH + Indole 3 acetate  (cytosol)
   Genes: WP_082882595.1
2. Tryptophan transaminase, EC 2.6.1.27
   2-Oxoglutarate + L-Tryptophan <-> L-Glutamate + Indolepyruvate  (cytosol)
   Genes: WP_068603475.1 or WP_068605862.1 or WP_068609922.1 or WP_068610653.1
Subsystem: Tryptophan metabolism

1. R R  butanediol dehydrogenase, EC 1.1.1.4
   NAD+ + R R 2 3 Butanediol <-> H+ + NADH + R Acetoin  (cytosol)
   Genes: WP_068605730.1
2. HCO3 equilibration reaction, EC 4.2.1.1
   CO2 + H2O <-> H+ + Bicarbonate  (cytosol)
   Genes: WP_068609079.1 (can also be spontaneous)
Subsystem: Butanoate metabolism

1. Benzyl alcohol dehydrogenase, EC 1.1.1.90
   NAD+ + Benzyl alcohol <-> H+ + NADH + Benzaldehyde  (cytosol)
2. Benzaldehyde dehydrogenase, EC 1.2.1.29
   H2O + NAD+ + Benzaldehyde -> 2 H+ + NADH + Benzoate  (cytosol)
Subsystem: Aromatic Compound degradation

1. Choline dehydrogenase  FAD dependent, EC 1.1.99.1
   Choline + FAD -> Betaine aldehyde + FADH2  (cytosol)
   Genes: WP_068604963.1
Subsystem: Other function

1. CHOLINE-SULFATASE-RXN, EC 3.1.6.6
   H2O + Choline sulfate -> Choline + H+ + Sulfate  (cytosol)
   Genes: WP_068605158.1
Subsystem: Alternate Carbon and Nitrogen source, Amines and Polyamines Metabolism

1. Deoxyadenosine kinase, EC 2.7.1.76
   ATP + Deoxyadenosine -> ADP + DAMP + H+  (cytosol)
   Genes: WP_068609692.1
2. Nucleoside diphosphate kinase  ATPIDP, EC 2.7.4.6
   ATP + IDP -> ADP + ITP  (cytosol)
   Genes: WP_068608906.1 or WP_068609234.1
Subsystem: Purine metabolism

1. D amino acid oxidase, EC 1.4.3.3
   D-Alanine + H2O + O2 -> Hydrogen peroxide + Ammonium + Pyruvate  (cytosol)
   Genes: WP_068605870.1
Subsystem: Other Amino Acid Metabolism

1. Palmitoyl CoA desaturase  n C160CoA   n C161CoA, EC 1.14.19.1
   H+ + NADPH + O2 + Palmitoyl-CoA (n-C16:0CoA) -> 2 H2O + Hexadecenoyl-CoA (n-C16:1CoA) + NADP+  (cytosol)
2. Fatty acid oxidation (octadecanoate)
   ATP + 9 CoA + 8 FAD + 8 H2O + 8 NAD+ + Octadecanoate (n-C18:0) -> 9 Acetyl-CoA + AMP + 8 FADH2 + 8 H+ + 8 NADH + Diphosphate  (cytosol)
Subsystem: Fatty Acid Metabolism

1. Dihydroneopterin aldolase
   Dihydroneopterin -> Glycolaldehyde + 2 Amino 4 hydroxy 6 hydroxymethyl 7 8 dihydropteridine  (cytosol)
   Genes: WP_068605279.1
2. Dihydropteroate synthase
   4-Aminobenzoate + 2 Amino 4 hydroxy 6 hydroxymethyl 7 8 dihydropteridine -> Dihydropteroate + H2O  (cytosol)
   Genes: WP_068605280.1
Subsystem: Folate biosynthesis

1. DHORD3, EC 1.3.3.1
   (S)-Dihydroorotate + Menaquinone 6 <-> Orotate + Menaquinol 6  (cytosol)
   Genes: WP_068609934.1
Subsystem: UTP/CTP de novo Synthesis

1. 1,2-Dihydroxy-1,2-dihydrophenylacetyl-CoA Hydratase/Isomerase/Ketothiolase complex
   CoA + 2 H2O + 1,2-Dihydroxy-1,2-dihydrophenylacetyl-CoA -> (3S)-3-Hydroxyadipyl-CoA + Acetyl-CoA + H+ + H2  (cytosol)
Subsystem: Phenylacetyl-CoA pathway

1. GTP cyclohydrolase II
   GTP + 3 H2O -> Formate + 2 H+ + Diphosphate + 2 5 Diamino 6 hydroxy 4 5 phosphoribosylamino pyrimidine  (cytosol)
   Genes: WP_068609318.1
2. Diaminohydroxyphosphoribosylaminopyrimidine deaminase
   H+ + H2O + 2 5 Diamino 6 hydroxy 4 5 phosphoribosylamino pyrimidine -> 5-Amino-6-(5'-phosphoribosylamino)uracil + Ammonium  (cytosol)
   Genes: WP_068611206.1
Subsystem: Riboflavin metabolism

1. Endoglucanase (beta-1,4 glc) (extracellular)
   124 H2O + Celluose (n=500 repeating units, beta-1,4 glc) -> 125 Cellulose (n=4 repeating units)  (extracellular space)
   Genes: WP_068610407.1
Subsystem: Cellulose Metabolism

1. Flavodoxin : nadp reductase
   2 Flavodoxin reduced + H+ + NADH + 2 NADP+ <-> 2 Flavodoxin semi oxidized + NAD+ + 2 NADPH  (cytosol)
2. Ferredoxin NADPH linked hydrogenase
   2 H2 + NADP+ + Ferredoxin (oxidized form 4:2) <-> 3 H+ + NADPH + Ferredoxin (reduced form 4:2)  (cytosol)
Subsystem: Energy Metabolism

1. Ferredoxin---NADP+ reductase, EC 1.18.1.2
   H+ + NADP+ + 2 Reduced ferredoxin <-> NADPH + 2 Oxidized ferredoxin  (cytosol)
Subsystem: Photosynthesis

1. FRDO, EC 1.18.1.2
   NADP+ + Reduced ferredoxin <-> H+ + NADPH + Oxidized ferredoxin  (cytosol)
Subsystem: Respiratory chain

1. Glycine cleavage complex, EC 2.1.2.10
   5,6,7,8-Tetrahydrofolate + S Aminomethyldihydrolipoylprotein -> 5,10-Methylenetetrahydrofolate + Ammonium + Dihydrolipolprotein  (cytosol)
Subsystem: One carbon pool by folate

1. Glycerate kinase, EC 2.7.1.31
   ATP + (R)-Glycerate -> 3-Phospho-D-glycerate + ADP + H+  (cytosol)
   Genes: WP_068604651.1
2. Glycolate dehydrogenase (NAD), EC 1.1.1.79
   Glyoxylate + H+ + NADH -> Glycolate + NAD+  (cytosol)
   Genes: WP_068605888.1
Subsystem: Glyoxylate Metabolism

1. Glyoxalase I; Ni-dependent, EC 4.4.1.5
   (R)-S-Lactoylglutathione <-> Reduced glutathione + Methylglyoxal  (cytosol)
Subsystem: Calvin cycle/Pentose phosphate pathway

1. Glutathione peridoxase, EC 1.11.1.9
   2 Reduced glutathione + Hydrogen peroxide -> Oxidized glutathione + 2 H2O  (cytosol)
   Genes: WP_068603463.1 or WP_068606158.1
Subsystem: Glutathione metabolism

1. B-ketoacyl synthetase (palmitate, n-C16:0), EC 2.3.1.85
   Acetyl-CoA + 20 H+ + 7 Malonyl-CoA + 14 NADPH -> 7 CO2 + 8 CoA + 6 H2O + Hexadecanoate (n-C16:0) + 14 NADP+  (cytosol)
   Genes: WP_068610609.1 and WP_068611138.1
Subsystem: Fatty acid elongation

1. Laminaribiase
   H2O + Laminaribiose -> 2 D-Glucose  (cytosol)
   Genes: WP_068610487.1
2. Laminarinase (extracellular)
   14 H2O + Laminarin (n=30 repeat units, beta -1,3 glc) -> 15 Laminaribiose  (extracellular space)
   Genes: WP_068605671.1
Subsystem: Laminarine Metabolism

1. Myo Inositol 1 phosphate synthase, EC 5.5.1.4
   D-Glucose 6-phosphate -> 1D-myo-Inositol 1-phosphate  (cytosol)
Subsystem: Inositol phosphate metabolism

1. Methylmalonate-semialdehyde dehydrogenase (malonic semialdehyde), EC 1.2.1.27
   CoA + Malonate semialdehyde + NAD+ -> Acetyl-CoA + CO2 + NADH  (cytosol)
   Genes: WP_068610395.1
Subsystem: Inositol Metabolism

1. NAPRTase, EC 2.4.2.11
   H+ + Nicotinate + 5-Phospho-alpha-D-ribose 1-diphosphate -> Nicotinate D-ribonucleotide + Diphosphate  (cytosol)
   Genes: WP_068608515.1
Subsystem: Nicotinate and nicotinamide metabolism

1. Ammomnium proton dissociation
   H+ + Ammonia <-> Ammonium  (cytosol)
   Genes: none (spontaneous)
Subsystem: Other

1. Nucleoside-triphosphatase (ATP), EC 3.6.4.9
   ATP + H2O -> ADP + H+ + Phosphate  (cytosol)
   Genes: WP_068605300.1 or WP_068607692.1 or WP_068608204.1
2. ATP maintenance requirement, EC 3.6.1.15, 3.6.1.3, 3.6.1.5
   ATP + H2O -> ADP + H+ + Phosphate  (cytosol)
   Genes: none (spontaneous)
Subsystem: Biomass and maintenance functions

1. NTRARz
   Nitrate + Reduced thioredoxin -> H2O + Nitrite + Oxidized thioredoxin  (cytosol)
   Genes: WP_068605828.1
Subsystem: Nitrite metabolism

1. Oxalate decarboxylase, EC 4.1.1.2
   H+ + Oxalate -> CO2 + Formate  (cytosol)
   Genes: WP_068605198.1
Subsystem: Photorespiration/Glyoxylate Degredation

1. Phenylacetic acid transport via outer membrane porin
   Phenylacetic acid [extracellular space] <-> Phenylacetic acid [periplasm]
   Genes: WP_068610262.1
Subsystem: Aromatic Acid Breakdown

1. Pyruvate dehydrogenase (lipoamide), EC 1.2.4.1
   H+ + Pyruvate + Lipoamide -> CO2 + S-Acetyldihydrolipoamide  (cytosol)
2. Pyruvate dehydrogenase (dihydrolipoamide) reversible, EC 2.3.1.12
   CoA + S-Acetyldihydrolipoamide <-> Acetyl-CoA + Dihydrolipoamide  (cytosol)
Subsystem: Gluconeogenesis

1. Phenylacetyl-CoA oxygenase/reductase
   H2 + O2 + Phenylacetyl-CoA -> 1,2-Dihydroxy-1,2-dihydrophenylacetyl-CoA  (cytosol)
Subsystem: Phenylalanine metabolism

1. Polyphosphate kinase
   ATP + Diphosphate -> ADP + Inorganic triphosphate  (cytosol)
   Genes: WP_068611287.1
Subsystem: Respiration

1. Pullulane hydrolysis by alpha-1,6 pullulanase and ?
   399 H2O + Pullulan (n=1200 repeat units, alpha-1,4 and alph-1,6 bounds) -> 400 Maltotriose  (extracellular space)
   Genes: WP_068606305.1
Subsystem: Starch metabolism

1. Pyridoxal oxidase, EC 1.4.3.5
   2 Hydrogen peroxide + Pyridoxamine -> 2 H2O + Ammonium + 0.5 O2 + Pyridoxal  (cytosol)
Subsystem: Pyridoxine Metabolism

1. Raffinose hydrolyzing enzyme, EC 3.2.1.26
   H2O + Raffinose -> D-Fructose + Melibiose  (cytosol)
   Genes: WP_082882415.1
Subsystem: Raffinose Metabolism

1. Raffinose hydrolase, EC 3.2.1.26
   H2O + Raffinose -> D-Fructose + Melibiose  (periplasm)
   Genes: WP_082882415.1
Subsystem: Alternate Carbon source

1. D-sorbitol transport via PEP:Pyr PTS
   Phosphoenolpyruvate [cytosol] + D-Sorbitol [extracellular space] -> Pyruvate [cytosol] + D-Sorbitol 6-phosphate [cytosol]
Subsystem: PEP-dependent transporter

1. D sorbitol transport in via proton symport
   H+ [extracellular space] + D-Sorbitol [extracellular space] -> H+ [cytosol] + D-Sorbitol [cytosol]
Subsystem: Secondary transporters

1. Sucrose phosphate synthase, EC 2.4.1.14
   D-Fructose 6-phosphate + UDPglucose -> H+ + Sucrose 6-phosphate + UDP  (cytosol)
Subsystem: Glycogen and sucrose metabolism

1. DTDP-4-dehydrorhamnose reductase, EC 1.1.1.133
   DTDP-L-rhamnose + NADP+ <-> DTDP-4-dehydro-6-deoxy-L-mannose + H+ + NADPH  (cytosol)
   Genes: WP_068607189.1
Subsystem: Lipopolysaccharide biosynthesis

1. Hydrogen peroxide reductase (thioredoxin), EC 1.11.1.16
   Hydrogen peroxide + Reduced thioredoxin -> 2 H2O + Oxidized thioredoxin  (cytosol)
   Genes: (WP_068603231.1 and WP_068605828.1) or (WP_068603987.1 and WP_068605648.1) or (WP_068603987.1 and WP_082882662.1)
Subsystem: Cofactor and Prosthetic Group Metabolism

1. L-allo-Threonine Aldolase, EC 4.1.2.5
   L-Allo-threonine -> Acetaldehyde + Glycine  (cytosol)
   Genes: WP_068609817.1
2. Threonine aldolase, EC 4.1.2.5
   L-Threonine -> Acetaldehyde + Glycine  (cytosol)
   Genes: WP_068609817.1
Subsystem: Glycine, serine, alanine, and threonine metabolism

1. UDP-N-acetyl-D-glucosamine 2-epimerase (Hydrolysis), EC 5.1.3.7
   H2O + UDP-N-acetyl-D-glucosamine -> N-Acetyl-D-mannosamine + H+ + UDP  (cytosol)
   Genes: WP_068605494.1 or WP_068606342.1
Subsystem: Aminosugar metabolism

1. Urease, EC 3.5.1.5
   2 H+ + H2O + Urea -> CO2 + 2 Ammonium  (cytosol)
   Genes: WP_068605754.1 and WP_068605755.1 and WP_068605756.1
Subsystem: UREA CYCLE

1. Toluene monooxygenase  pWW0, EC 1.14.13, 1.14.13.
   H+ + NADH + O2 + Toluene -> H2O + NAD+ + Benzyl alcohol  (cytosol)
Subsystem: Aromatic Compounds Degradation, Toluene Pathway